Hypertrophic cardiomyopathy - Chionomys nivalis (European snow vole)
KEGG pathway cnl05410
Organism: Chionomys nivalis (European snow vole) (Eukaryotes > Animals > Mammals > Rodents)
Projected from a reference pathway through KEGG orthologs, so not all of it need apply to this organism.
Only part of this genome's gene assignments is listed here.
Class: Human Diseases > Cardiovascular disease

Interactions and regulation (reference wiring, genes placed by orthology):
Key: -> activation, -| inhibition, => induced expression, =| repressed expression, --- binding, -+- dissociation, ..> indirect effect, -/- lost interaction, ... state change.
Lama2/Lama1 --- Dag1
Dag1 --- Dag1
Dag1 --- Dmd
Dmd --- Actb/Actg1/130875114 [ACTB_G1]
Itgb1 group (Itgb1, Itgb3, Itgb4, Itgb5, Itgb6, Itgb7, Itgb8) --- Actb/Actg1/130875114 [ACTB_G1]
Sspn --- the complex of Sgcd + Sgcg/Sgcz + Sgce
Dtna --- the complex of Snta1 + Nos1 + Dmd
Cav3 --- Nos1
Tnni3 --- Actc1
Actc1 --- Tpm3/Tpm4/130871561 [TPM3]

Genes:
Tnf (130862300): tumor necrosis factor superfamily, member 2 [K03156]
Cacna1c (130876870): voltage-dependent calcium channel L type alpha-1C [K04850]
Cacna1d (130875164): voltage-dependent calcium channel L type alpha-1D [K04851]
Cacna1f (130868045): voltage-dependent calcium channel L type alpha-1F [K04853]
Cacna1s (130874212): voltage-dependent calcium channel L type alpha-1S [K04857]
Cacna2d1 (130866710): voltage-dependent calcium channel alpha-2/delta-1 [K04858]
Cacna2d2 (130872504): voltage-dependent calcium channel alpha-2/delta-2 [K04859]
Cacna2d3 (130874681): voltage-dependent calcium channel alpha-2/delta-3 [K04860]
Cacng1 (130878341): voltage-dependent calcium channel gamma-1 [K04866]
Cacng3 (130880024): voltage-dependent calcium channel gamma-3 [K04868]
Cacng4 (130877649): voltage-dependent calcium channel gamma-4 [K04869]
Cacng5 (130877713): voltage-dependent calcium channel gamma-5 [K04870]
Cacng6 (130869810): voltage-dependent calcium channel gamma-6 [K04871]
Cacng7 (130865367): voltage-dependent calcium channel gamma-7 [K04872]
Ryr2 (130885951): ryanodine receptor 2 [K04962]
Il6 (130887863): interleukin 6 [K05405]
Igf1 (130866422): insulin-like growth factor 1 [K05459]
Lama2 (130864859): laminin, alpha 1/2 [K05637]
Lama1 (130867016): laminin, alpha 1/2 [K05637]
Actb (130871006): actin beta/gamma 1 [K05692]
130875114: actin beta/gamma 1 [K05692]
Actg1 (130877195): actin beta/gamma 1 [K05692]
Itgb1 (130863484): integrin beta 1 [K05719]
Slc8a2 (130865379): solute carrier family 8 (sodium/calcium exchanger) [K05849]
Slc8a1 (130869784): solute carrier family 8 (sodium/calcium exchanger) [K05849]
Slc8a3 (130882555): solute carrier family 8 (sodium/calcium exchanger) [K05849]
Atp2a2 (130870717): P-type Ca2+ transporter type 2A [K05853; EC 7.2.2.10]
Atp2a3 (130877297): P-type Ca2+ transporter type 2A [K05853; EC 7.2.2.10]
Atp2a1 (130879162): P-type Ca2+ transporter type 2A [K05853; EC 7.2.2.10]
Dag1 (130872928): dystroglycan 1 [K06265]
Itga2b (130877859): integrin alpha 2B [K06476]
Itga1 (130887197): integrin alpha 1 [K06480]
Itga2 (130887443): integrin alpha 2 [K06481]
Itga3 (130877950): integrin alpha 3 [K06482]
Itga4 (130864706): integrin alpha 4 [K06483]
Itga5 (130889072): integrin alpha 5 [K06484]
Itga6 (130864510): integrin alpha 6 [K06485]
Itgav (130864431): integrin alpha V [K06487]
Itgb3 (130878489): integrin beta 3 [K06493]
Itgb4 (130876962): integrin beta 4 [K06525]
Itga7 (130866251): integrin alpha 7 [K06583]
Itga8 (130885730): integrin alpha 8 [K06584]
Itga9 (130872807): integrin alpha 9 [K06585]
Itga10 (130889580): integrin alpha 10 [K06586]
Itga11 (130872513): integrin alpha 11 [K06587]
Itgb5 (130871796): integrin beta 5 [K06588]
Itgb6 (130864581): integrin beta 6 [K06589]
Itgb7 (130888638): integrin beta 7 [K06590]
Itgb8 (130882629): integrin beta 8 [K06591]
Prkaa2 (130883485): 5'-AMP-activated protein kinase, catalytic alpha subunit [K07198; EC 2.7.11.31]
Prkaa1 (130887421): 5'-AMP-activated protein kinase, catalytic alpha subunit [K07198; EC 2.7.11.31]
Prkab1 (130871856): 5'-AMP-activated protein kinase, regulatory beta subunit [K07199]
Prkab2 (130889653): 5'-AMP-activated protein kinase, regulatory beta subunit [K07199]
Prkag3 (130864960): 5'-AMP-activated protein kinase, regulatory gamma subunit [K07200]
Prkag2 (130882835): 5'-AMP-activated protein kinase, regulatory gamma subunit [K07200]
Prkag1 (130888468): 5'-AMP-activated protein kinase, regulatory gamma subunit [K07200]
Des (130866800): desmin [K07610]
130871561: tropomyosin 3 [K09290]
Tpm3 (130890154): tropomyosin 3 [K09290]
Agt (130863902): angiotensinogen [K09821]
Myl2 (130871597): myosin regulatory light chain 2 [K10351]
Dmd (130868014): dystrophin [K10366]
Tpm4 (130862695): tropomyosin 4 [K10375]
Tnni3 (130869944): troponin I, cardiac muscle [K12044]
Actc1 (130881103): actin, alpha cardiac muscle [K12314]
Sgcd (130877339): delta-sarcoglycan [K12563]
Sgcg (130885166): gamma-sarcoglycan [K12564]
Mybpc3 (130881033): myosin-binding protein C, cardiac-type [K12568]
Emd (130867739): emerin [K12569]
Lmna (130889753): lamin A/C [K12641]
Myl3 (130873301): myosin light chain 3 [K12749]
Cav3 (130880958): caveolin 3 [K12959]
Nos1 (130871059): nitric-oxide synthase, brain [K13240; EC 1.14.13.39]
Tgfb1 (130870486): transforming growth factor beta-1 [K13375]
Tgfb2 (130874758): transforming growth factor beta-2 [K13376]
Tgfb3 (130882534): transforming growth factor beta-3 [K13377]
Edn1 (130885888): endothelin-1 [K16366]
Sspn (130884767): sarcospan [K22194]
Snta1 (130881857): alpha-syntrophin [K24063]
Dtna (130886640): dystrobrevin alpha [K26998]
Sgce (130879440): epsilon-sarcoglycan [K27061]
Sgcz (130862872): zeta-sarcoglycan [K27062]
